Pathway: Arginine biosynthesis - Schlesneria sp. DSM 10557
KEGG pathway schl00220
Organism: Schlesneria sp. DSM 10557 (Prokaryotes > Bacteria > Planctomycetota > Schlesneria)
Genes are placed on KEGG's reference pathway by orthology. The organism may not use every step.
Only part of this genome's gene assignments is listed here.
Class: Metabolism > Amino acid metabolism

Ornithine-ammonia cycle (module M00978, complete in this genome)
(1) Ammonia => L-Glutamine. Reaction R00253.
(2) L-Glutamine => Carbamoyl phosphate. 2 ATP + L-Glutamine + HCO3- + H2O <=> 2 ADP + Orthophosphate + L-Glutamate + Carbamoyl phosphate (R00575, EC 6.3.5.5). Catalysed by carbamoyl-phosphate synthase large subunit: carB (QJS52_04825); carbamoyl-phosphate synthase small subunit: carA (QJS52_22810).
(3) Carbamoyl phosphate => L-Citrulline. Carbamoyl phosphate + L-Ornithine <=> Orthophosphate + L-Citrulline (R01398, EC 2.1.3.3). Catalysed by ornithine carbamoyltransferase: argF (QJS52_17785).
(4) L-Citrulline => N-(L-Arginino)succinate. Reaction R01954.
(5) N-(L-Arginino)succinate => L-Arginine. N-(L-Arginino)succinate <=> Fumarate + L-Arginine (R01086, EC 4.3.2.1). Catalysed by argininosuccinate lyase: argH (QJS52_20710).
(6) L-Arginine => CO2 + Ammonia. L-Arginine + 2 H2O <=> L-Ornithine + CO2 + 2 Ammonia (R13308, EC 3.5.3.27). Catalysed by arginine dihydrolase: QJS52_04315.

Ornithine biosynthesis, glutamate => ornithine (module M00028, complete in this genome)
(1) L-Glutamate => N-Acetyl-L-glutamate. Reaction R00259.
(2) N-Acetyl-L-glutamate => N-Acetyl-L-glutamate 5-phosphate. ATP + N-Acetyl-L-glutamate <=> ADP + N-Acetyl-L-glutamate 5-phosphate (R02649, EC 2.7.2.8). Catalysed by acetylglutamate kinase: argB (QJS52_17795).
(3) N-Acetyl-L-glutamate 5-phosphate => N-Acetyl-L-glutamate 5-semialdehyde. N-Acetyl-L-glutamate 5-semialdehyde + Orthophosphate + NADP+ <=> N-Acetyl-L-glutamate 5-phosphate + NADPH + H+ (R03443, EC 1.2.1.38). Catalysed by N-acetyl-gamma-glutamyl-phosphate reductase: argC (QJS52_12355).
(4) N-Acetyl-L-glutamate 5-semialdehyde => N-Acetylornithine. Reaction R02283.
(5) N-Acetylornithine => L-Ornithine. N-Acetylornithine + H2O <=> Acetate + L-Ornithine (R00669, EC 3.5.1.16). Catalysed by acetylornithine deacetylase: QJS52_13075.

Further reactions
  N-Acetyl-L-citrulline => L-Citrulline. N-Acetyl-L-citrulline + H2O <=> Acetate + L-Citrulline (R09107, EC 3.5.1.16). Catalysed by acetylornithine deacetylase: QJS52_13075.
  L-Glutamine => Ammonia. L-Glutamine + H2O <=> L-Glutamate + Ammonia (R00256, EC 3.5.1.2, 6.3.5.5). Catalysed by carbamoyl-phosphate synthase large subunit: carB; carbamoyl-phosphate synthase small subunit: carA; phosphoribosylformylglycinamidine synthase subunit PurQ / glutaminase: QJS52_08045.
  Urea => Ammonia + HCO3-. Urea + 2 H2O <=> HCO3- + 2 Ammonia (R13420, EC 3.5.1.5). Catalysed by urease subunit alpha: ureC (QJS52_17515); urease subunit beta: ureB (QJS52_17520).

Modules complete in this genome
  Ornithine biosynthesis, glutamate => ornithine (M00028)
  Ornithine-ammonia cycle (M00978)
